A KEGG organism pathway
Organism: Mesobacillus jeotgali (Prokaryotes > Bacteria > Bacilli > Mesobacillus)
Genes are placed on KEGG's reference pathway by orthology. The organism may not use every step.

## Genes
* pfkA (FOF60_18595): 6-phosphofructokinase [K00850; EC 2.7.1.11]
* pnp (FOF60_08985): polyribonucleotide nucleotidyltransferase [K00962; EC 2.7.7.8]
* eno (FOF60_21220): phosphopyruvate hydratase [K01689; EC 4.2.1.11]
* rho (FOF60_23410): transcription termination factor Rho [K03628]
* recQ (FOF60_01830): DNA helicase RecQ [K03654; EC 5.6.2.4]
* FOF60_16255: ATP-dependent DNA helicase [K03654; EC 5.6.2.4]
* hfq (FOF60_09285): host factor-I protein [K03666]
* dnaK (FOF60_17455): molecular chaperone DnaK [K04043]
* groL (FOF60_01400): chaperonin GroEL [K04077; EC 5.6.1.7]
* FOF60_01165: DEAD/DEAH box helicase [K05592; EC 5.6.2.7]
* FOF60_13535: DEAD/DEAH box helicase [K05592; EC 5.6.2.7]
* rnr (FOF60_21200): ribonuclease R [K12573; EC 3.1.13.1]
* rny (FOF60_09125): ribonucrease Y [K18682; EC 3.1.-.-]

Name of this pathway: RNA degradation - Mesobacillus jeotgali
KEGG pathway mjo03018
Class: Genetic Information Processing > Folding, sorting and degradation
